Regulon: 29610.t000017 targets
Species: Ricinus communis
Database: PlantRegMap
Method: promoter scan with the factor's binding motif, no further support

Genes with the motif in their promoter (415):
27471.t000003, 27471.t000012, 27504.t000003, 27568.t000012, 27613.t000016, 27613.t000024, 27613.t000037, 27699.t000002, 27716.t000001, 27751.t000007, 27758.t000009, 27810.t000019, 27810.t000020, 27964.t000011, 28102.t000007, 28134.t000003, 28140.t000007, 28166.t000014, 28166.t000032, 28176.t000013, 28208.t000002, 28320.t000033, 28333.t000004, 28455.t000007, 28462.t000005,
28470.t000003, 28492.t000004, 28507.t000011, 28515.t000005, 28535.t000003, 28543.t000017, 28592.t000010, 28623.t000018, 28629.t000001, 28659.t000003, 28725.t000010, 28726.t000004, 28732.t000001, 28838.t000011, 28842.t000013, 28859.t000002, 28883.t000006, 28883.t000008, 28930.t000001, 28976.t000008, 29003.t000003, 29044.t000003, 29080.t000011, 29172.t000006, 29212.t000004,
29222.t000004, 29269.t000010, 29269.t000011, 29278.t000005, 29308.t000005, 29451.t000003, 29462.t000002, 29580.t000001, 29585.t000022, 29587.t000001, 29589.t000003, 29596.t000011, 29600.t000005, 29611.t000013, 29613.t000001, 29628.t000027, 29629.t000004, 29630.t000034, 29631.t000025, 29631.t000039, 29633.t000011, 29634.t000016, 29634.t000109, 29634.t000113, 29636.t000005,
29638.t000015, 29638.t000026, 29640.t000003, 29641.t000023, 29647.t000021, 29647.t000023, 29647.t000052, 29654.t000009, 29661.t000017, 29666.t000058, 29673.t000043, 29677.t000007, 29678.t000005, 29678.t000006, 29678.t000007, 29678.t000008, 29680.t000092, 29681.t000072, 29683.t000020, 29684.t000015, 29686.t000035, 29686.t000038, 29688.t000008, 29688.t000013, 29692.t000021,
29700.t000005, 29700.t000007, 29703.t000084, 29706.t000036, 29711.t000002, 29726.t000015, 29726.t000029, 29726.t000137, 29726.t000153, 29726.t000161, 29726.t000167, 29726.t000218, 29728.t000008, 29729.t000016, 29729.t000029, 29729.t000032, 29729.t000106, 29729.t000135, 29737.t000025, 29737.t000038, 29737.t000055, 29738.t000020, 29738.t000055, 29739.t000067, 29739.t000108,
29739.t000124, 29739.t000127, 29739.t000137, 29739.t000176, 29739.t000201, 29742.t000011, 29742.t000023, 29742.t000064, 29743.t000002, 29747.t000037, 29748.t000007, 29757.t000037, 29758.t000010, 29765.t000023, 29767.t000003, 29780.t000055, 29785.t000020, 29794.t000153, 29801.t000050, 29801.t000110, 29804.t000034, 29804.t000044, 29804.t000056, 29805.t000043, 29807.t000012,
29813.t000002, 29814.t000035, 29815.t000012, 29823.t000008, 29827.t000019, 29827.t000029, 29827.t000037, 29830.t000054, 29830.t000073, 29835.t000034, 29836.t000010, 29836.t000014, 29836.t000033, 29841.t000038, 29841.t000101, 29841.t000103, 29841.t000147, 29841.t000169, 29841.t000170, 29842.t000069, 29844.t000137, 29846.t000006, 29848.t000081, 29848.t000131, 29848.t000157,
29848.t000182, 29848.t000233, 29851.t000010, 29851.t000064, 29851.t000111, 29852.t000015, 29863.t000070, 29868.t000008, 29869.t000026, 29869.t000032, 29876.t000009, 29888.t000008, 29889.t000011, 29889.t000119, 29900.t000024, 29900.t000053, 29900.t000071, 29901.t000009, 29901.t000011, 29901.t000012, 29904.t000004, 29904.t000021, 29907.t000013, 29908.t000040, 29908.t000076,
29908.t000113, 29908.t000142, 29908.t000168, 29908.t000218, 29908.t000224, 29910.t000013, 29910.t000035, 29912.t000042, 29912.t000052, 29912.t000056, 29912.t000102, 29912.t000103, 29912.t000239, 29912.t000240, 29916.t000014, 29917.t000067, 29917.t000096, 29929.t000002, 29929.t000088, 29929.t000148, 29929.t000161, 29929.t000210, 29929.t000237, 29929.t000288, 29933.t000020,
29933.t000044, 29933.t000077, 29942.t000015, 29942.t000027, 29950.t000024, 29950.t000028, 29950.t000068, 29968.t000004, 29970.t000049, 29977.t000011, 29983.t000070, 29983.t000212, 29989.t000021, 29999.t000001, 30005.t000024, 30005.t000027, 30006.t000015, 30008.t000009, 30024.t000030, 30026.t000026, 30026.t000051, 30027.t000037, 30032.t000025, 30042.t000029, 30055.t000037,
30055.t000097, 30060.t000029, 30063.t000018, 30066.t000011, 30068.t000001, 30068.t000107, 30068.t000125, 30071.t000023, 30073.t000002, 30073.t000053, 30073.t000068, 30073.t000101, 30074.t000080, 30074.t000082, 30074.t000088, 30075.t000048, 30076.t000060, 30076.t000131, 30076.t000152, 30078.t000016, 30094.t000011, 30098.t000005, 30099.t000009, 30100.t000012, 30111.t000039,
30111.t000042, 30114.t000017, 30115.t000063, 30115.t000070, 30128.t000056, 30128.t000128, 30128.t000139, 30128.t000237, 30128.t000268, 30128.t000282, 30128.t000299, 30128.t000372, 30128.t000437, 30128.t000476, 30128.t000496, 30129.t000023, 30129.t000024, 30131.t000059, 30131.t000111, 30131.t000124, 30131.t000280, 30131.t000332, 30131.t000334, 30133.t000005, 30136.t000010,
30136.t000033, 30136.t000041, 30137.t000006, 30138.t000143, 30138.t000146, 30138.t000152, 30143.t000038, 30146.t000031, 30146.t000100, 30146.t000139, 30146.t000159, 30147.t000016, 30147.t000140, 30147.t000146, 30147.t000279, 30147.t000413, 30147.t000528, 30147.t000600, 30147.t000644, 30147.t000645, 30147.t000724, 30147.t000752, 30147.t000765, 30147.t000807, 30152.t000019,
30152.t000024, 30152.t000037, 30156.t000039, 30158.t000002, 30158.t000003, 30162.t000011, 30167.t000014, 30169.t000081, 30169.t000360, 30169.t000382, 30169.t000410, 30170.t000008, 30170.t000042, 30170.t000105, 30170.t000139, 30170.t000162, 30170.t000168, 30170.t000228, 30170.t000275, 30170.t000383, 30170.t000415, 30170.t000467, 30170.t000473, 30170.t000500, 30170.t000512,
30170.t000602, 30170.t000668, 30170.t000669, 30170.t000670, 30170.t000710, 30170.t000775, 30170.t000797, 30171.t000021, 30174.t000039, 30174.t000089, 30174.t000098, 30174.t000106, 30174.t000134, 30174.t000135, 30174.t000164, 30174.t000210, 30174.t000284, 30174.t000308, 30174.t000372, 30174.t000413, 30174.t000487, 30174.t000526, 30174.t000564, 30178.t000007, 30178.t000044,
30180.t000050, 30185.t000006, 30190.t000198, 30190.t000315, 30190.t000316, 30190.t000342, 30190.t000372, 30190.t000390, 30190.t000474, 30190.t000524, 30190.t000549, 30198.t000013, 30198.t000014, 30198.t000018, 30199.t000005, 30204.t000021, 30204.t000024, 30204.t000051, 30206.t000016, 30209.t000021, 30213.t000009, 30213.t000014, 30217.t000003, 30225.t000046, 30319.t000003,
30983.t000001, 31167.t000002, 31795.t000002, 35599.t000001, 37131.t000001, 39460.t000001, 39680.t000001, 41955.t000002, 43616.t000001, 46308.t000001, 52526.t000003, 52526.t000004, 54126.t000001, 55715.t000002, 57148.t000001
